One subsystem of EMBL GEMs Lactobacillus aquaticus DSM 21051, a genome-scale metabolic model of Lactobacillus aquaticus DSM 21051: 25 reactions and 18 genes.
The model file names no subsystems; reactions are grouped by the subsystem or pathway that their identifiers have in BiGG, VMH, KEGG or MetaCyc, so a group may be only a fragment of its pathway.

reaction | equation | compartment | EC | gene rule | PMID
4-aminobutyrate transaminase | 4-Aminobutanoate + 2-Oxoglutarate → L-Glutamate + Succinic semialdehyde | cytosol | 2.6.1.19 | WP_057874960.1 or WP_057875970.1 or WP_057876162.1 | -
N-acetylglutamate synthase | Acetyl-CoA + L-Glutamate → N-Acetyl-L-glutamate + CoA + H+ | cytosol | 2.3.1.1 | WP_057875337.1 | -
Acetylglutamate kinase | N-Acetyl-L-glutamate + ATP → N-Acetyl-L-glutamyl 5-phosphate + ADP | cytosol | 2.7.2.8 | WP_057875338.1 | -
N-acetyl-g-glutamyl-phosphate reductase | N-Acetyl-L-glutamate 5-semialdehyde + NADP+ + Phosphate ⇌ N-Acetyl-L-glutamyl 5-phosphate + H+ + NADPH | cytosol | 1.2.1.38 | WP_057875336.1 | -
Acetylornithine transaminase | N2-Acetyl-L-ornithine + 2-Oxoglutarate ⇌ N-Acetyl-L-glutamate 5-semialdehyde + L-Glutamate | cytosol | 2.6.1.11 | WP_057875339.1 | -
N-acetylornithine deacetylase | N-Acetyl-L-glutamate 5-semialdehyde + H2O → Acetate + L-Glutamate 5-semialdehyde | cytosol | - | - | -
L-glutamate 5-semialdehyde dehydratase (spontaneous) | L-Glutamate 5-semialdehyde → 1-Pyrroline-5-carboxylate + H+ + H2O | cytosol | - | none (spontaneous) | -
Pyrroline-5-carboxylate reductase | 1-Pyrroline-5-carboxylate + 2 H+ + NADPH → NADP+ + L-Proline | cytosol | 1.5.1.2 | WP_057875498.1 or WP_057876394.1 | -
Pyrroline-5-carboxylate reductase(nadh) | 1-Pyrroline-5-carboxylate + 2 H+ + NADH → NAD+ + L-Proline | cytosol | 1.5.99.8 | WP_057875498.1 or WP_057876394.1 | -
Glutamate 5-kinase | ATP + L-Glutamate → ADP + L-Glutamate 5-phosphate | cytosol | 2.7.2.11 | WP_057876583.1 | -
Glutamate-5-semialdehyde dehydrogenase | L-Glutamate 5-phosphate + H+ + NADPH → L-Glutamate 5-semialdehyde + NADP+ + Phosphate | cytosol | 1.2.1.41 | WP_057876582.1 | -
Succinate-semialdehyde dehydrogenase (NAD) | H2O + NAD+ + Succinic semialdehyde → 2 H+ + NADH + Succinate | cytosol | 1.2.1.24 | WP_057875207.1 | -
Succinate-semialdehyde dehydrogenase (NADP) | H2O + NADP+ + Succinic semialdehyde → 2 H+ + NADPH + Succinate | cytosol | 1.2.1.79 | WP_057875207.1 | -
Adenosylmethionine decarboxylase | S-Adenosyl-L-methionine + H+ → S-Adenosylmethioninamine + CO2 | cytosol | 4.1.1.50 | - | -
Spermidine synthase | S-Adenosylmethioninamine + Putrescine → 5-Methylthioadenosine + H+ + Spermidine | cytosol | 2.5.1.16 | - | -
5  methylthioadenosine phosphorylase | 5-Methylthioadenosine + Phosphate → Adenine + 5-Methylthio-5-deoxy-D-ribose 1-phosphate | cytosol | 2.4.2.28 | - | -
5-methylthioribose-1-phosphate isomerase | 5-Methylthio-5-deoxy-D-ribose 1-phosphate ⇌ 5-Methylthio-5-deoxy-D-ribulose 1-phosphate | cytosol | 5.3.1.23 | - | -
5-Methylthio-5-deoxy-D-ribulose 1-phosphate dehydratase | 5-Methylthio-5-deoxy-D-ribulose 1-phosphate → H2O + 2,3-diketo-5-methylthio-1-phosphopentane | cytosol | 4.2.1.109 | - | -
2,3-diketo-5-methylthio-1-phosphopentane degradation reaction | 3 H2O + 2 NAD+ + 2,3-diketo-5-methylthio-1-phosphopentane → Formate + 4 H+ + 2 NADH + Phosphate + 2-keto-4-methylthiobutyrate | cytosol | - | - | -
Carbamoyl-phosphate synthase (glutamine-hydrolysing) | 2 ATP + L-Glutamine + H2O + Bicarbonate → 2 ADP + Carbamoyl phosphate + L-Glutamate + 2 H+ + Phosphate | cytosol | 6.3.5.5 | WP_057874984.1 and WP_057874985.1 | -
Ornithine carbamoyltransferase | Carbamoyl phosphate + Ornithine ⇌ L-Citrulline + H+ + Phosphate | cytosol | 2.1.3.3 | WP_057875340.1 | -
Argininosuccinate synthase | L-Aspartate + ATP + L-Citrulline → AMP + N(omega)-(L-Arginino)succinate + H+ + Diphosphate | cytosol | 6.3.4.5 | WP_057876004.1 | -
Argininosuccinate lyase | N(omega)-(L-Arginino)succinate ⇌ L-Arginine + Fumarate | cytosol | 4.3.2.1 | WP_057876003.1 | -
Ornithine Decarboxylase | H+ + Ornithine → CO2 + Putrescine | cytosol | 4.1.1.17 | WP_057876173.1 | -
Putrescine Transaminase | 2-Oxoglutarate + Putrescine → 4-Aminobutanal + L-Glutamate | cytosol | 2.6.1.82 | WP_057876162.1 | -

Genes: WP_057874960.1, WP_057875970.1, WP_057876162.1, WP_057875338.1, WP_057875337.1, WP_057875339.1, WP_057875336.1, WP_057876003.1, WP_057876004.1, WP_057874984.1, WP_057874985.1, WP_057876582.1, WP_057876583.1, WP_057875340.1, WP_057876173.1, WP_057875498.1, WP_057876394.1, WP_057875207.1

Subsystem: Arginine and proline metabolism